Pathway: Thiamine metabolism - Ferrigenium straubiae
KEGG pathway fst00730
Organism: Ferrigenium straubiae (Prokaryotes > Bacteria > Betaproteobacteria > Ferrigenium)
Genes are placed on KEGG's reference pathway by orthology. The organism may not use every step.
Only part of this genome's gene assignments is listed here.
Class: Metabolism > Metabolism of cofactors and vitamins

Reactions:
- Thiamin monophosphate => Thiamin diphosphate. ATP + Thiamin monophosphate <=> ADP + Thiamin diphosphate (R00617, EC 2.7.4.16). Catalysed by thiamine-monophosphate kinase: thiL (ACRRNM_06160).
